Protoheme biosynthesis in Tetrahymena thermophila SB210

Class: Porphyrin-containing compound metabolism. Proteins placed by automatic annotation (unreviewed entries).

Sub-pathway: protoheme from protoporphyrin-IX
Step 1 of 1: protoporphyrin ferrochelatase (EC 4.98.1.1). Genes: TTHERM_00439000 (I7MET3)
  heme b + 2 H(+) = protoporphyrin IX + Fe(2+) [RHEA:22584]
